Organism: Allobacillus salarius. Proteins placed by automatic annotation (unreviewed entries).

Sub-pathway: AMP from IMP
Step 1 of 2: adenylosuccinate synthase (EC 6.3.4.4). Genes: purA (FPQ13_09375, A0A556PG80)
  IMP + L-aspartate + GTP = N(6)-(1,2-dicarboxyethyl)-AMP + GDP + phosphate + 2 H(+) [RHEA:15753]
Step 2 of 2: adenylosuccinate lyase (EC 4.3.2.2). Genes: purB (FPQ13_07785, A0A556PLF3)
  (2S)-2-[5-amino-1-(5-phospho-beta-D-ribosyl)imidazole-4-carboxamido]succinate = 5-amino-1-(5-phospho-beta-D-ribosyl)imidazole-4-carboxamide + fumarate [RHEA:23920]
  N(6)-(1,2-dicarboxyethyl)-AMP = fumarate + AMP [RHEA:16853]

Pathway: AMP biosynthesis via de novo pathway (purine metabolism) in Allobacillus salarius.
